Reactions with no subsystem in Lachancea thermotolerans (part 12 of 16)
Subsystem of ecModel_batch (Yeast-Species-GEMs, ec_Lachancea_thermotolerans_GEM), a genome-scale metabolic model of Lachancea thermotolerans. It holds 3355 reactions and 615 genes.

2385. triglyceride (1-16:0, 2-16:1, 3-16:0) [endoplasmic reticulum membrane] SLIME rxn
   triglyceride (1-16:0, 2-16:1, 3-16:0) [endoplasmic reticulum membrane] -> 0.80532 triglyceride backbone [endoplasmic reticulum membrane] + 0.512858 C16:0 chain [cytoplasm] + 0.254413 C16:1 chain [cytoplasm]

2386. triglyceride transport, ER membrane-cytoplasm
   triglyceride backbone [endoplasmic reticulum membrane] -> triglyceride backbone [cytoplasm]

2387. triglyceride transport, ER membrane-cytoplasm (reversible)
   triglyceride backbone [cytoplasm] -> triglyceride backbone [endoplasmic reticulum membrane]

2388. triglyceride (1-16:0, 2-18:1, 3-16:0) [endoplasmic reticulum membrane] SLIME rxn
   triglyceride (1-16:0, 2-18:1, 3-16:0) [endoplasmic reticulum membrane] -> 0.833373 triglyceride backbone [endoplasmic reticulum membrane] + 0.512858 C16:0 chain [cytoplasm] + 0.282467 C18:1 chain [cytoplasm]

2389. triglyceride (1-16:1, 2-16:1, 3-16:0) [endoplasmic reticulum membrane] SLIME rxn
   triglyceride (1-16:1, 2-16:1, 3-16:0) [endoplasmic reticulum membrane] -> 0.803304 triglyceride backbone [endoplasmic reticulum membrane] + 0.256429 C16:0 chain [cytoplasm] + 0.508826 C16:1 chain [cytoplasm]

2390. triglyceride (1-16:1, 2-18:1, 3-16:0) [endoplasmic reticulum membrane] SLIME rxn
   triglyceride (1-16:1, 2-18:1, 3-16:0) [endoplasmic reticulum membrane] -> 0.831358 triglyceride backbone [endoplasmic reticulum membrane] + 0.256429 C16:0 chain [cytoplasm] + 0.254413 C16:1 chain [cytoplasm] + 0.282467 C18:1 chain [cytoplasm]

2391. triglyceride (1-18:0, 2-16:1, 3-16:0) [endoplasmic reticulum membrane] SLIME rxn
   triglyceride (1-18:0, 2-16:1, 3-16:0) [endoplasmic reticulum membrane] -> 0.833373 triglyceride backbone [endoplasmic reticulum membrane] + 0.256429 C16:0 chain [cytoplasm] + 0.254413 C16:1 chain [cytoplasm] + 0.284483 C18:0 chain [cytoplasm]

2392. triglyceride (1-18:0, 2-18:1, 3-16:0) [endoplasmic reticulum membrane] SLIME rxn
   triglyceride (1-18:0, 2-18:1, 3-16:0) [endoplasmic reticulum membrane] -> 0.861427 triglyceride backbone [endoplasmic reticulum membrane] + 0.256429 C16:0 chain [cytoplasm] + 0.284483 C18:0 chain [cytoplasm] + 0.282467 C18:1 chain [cytoplasm]

2393. triglyceride (1-18:1, 2-16:1, 3-16:0) [endoplasmic reticulum membrane] SLIME rxn
   triglyceride (1-18:1, 2-16:1, 3-16:0) [endoplasmic reticulum membrane] -> 0.831358 triglyceride backbone [endoplasmic reticulum membrane] + 0.256429 C16:0 chain [cytoplasm] + 0.254413 C16:1 chain [cytoplasm] + 0.282467 C18:1 chain [cytoplasm]

2394. triglyceride (1-18:1, 2-18:1, 3-16:0) [endoplasmic reticulum membrane] SLIME rxn
   triglyceride (1-18:1, 2-18:1, 3-16:0) [endoplasmic reticulum membrane] -> 0.859411 triglyceride backbone [endoplasmic reticulum membrane] + 0.256429 C16:0 chain [cytoplasm] + 0.564934 C18:1 chain [cytoplasm]

2395. triglyceride (1-16:0, 2-16:1, 3-16:1) [endoplasmic reticulum membrane] SLIME rxn
   triglyceride (1-16:0, 2-16:1, 3-16:1) [endoplasmic reticulum membrane] -> 0.803304 triglyceride backbone [endoplasmic reticulum membrane] + 0.256429 C16:0 chain [cytoplasm] + 0.508826 C16:1 chain [cytoplasm]

2396. triglyceride (1-16:0, 2-18:1, 3-16:1) [endoplasmic reticulum membrane] SLIME rxn
   triglyceride (1-16:0, 2-18:1, 3-16:1) [endoplasmic reticulum membrane] -> 0.831358 triglyceride backbone [endoplasmic reticulum membrane] + 0.256429 C16:0 chain [cytoplasm] + 0.254413 C16:1 chain [cytoplasm] + 0.282467 C18:1 chain [cytoplasm]

2397. triglyceride (1-16:1, 2-16:1, 3-16:1) [endoplasmic reticulum membrane] SLIME rxn
   triglyceride (1-16:1, 2-16:1, 3-16:1) [endoplasmic reticulum membrane] -> 0.801288 triglyceride backbone [endoplasmic reticulum membrane] + 0.763239 C16:1 chain [cytoplasm]

2398. triglyceride (1-16:1, 2-18:1, 3-16:1) [endoplasmic reticulum membrane] SLIME rxn
   triglyceride (1-16:1, 2-18:1, 3-16:1) [endoplasmic reticulum membrane] -> 0.829342 triglyceride backbone [endoplasmic reticulum membrane] + 0.508826 C16:1 chain [cytoplasm] + 0.282467 C18:1 chain [cytoplasm]

2399. triglyceride (1-18:0, 2-16:1, 3-16:1) [endoplasmic reticulum membrane] SLIME rxn
   triglyceride (1-18:0, 2-16:1, 3-16:1) [endoplasmic reticulum membrane] -> 0.831358 triglyceride backbone [endoplasmic reticulum membrane] + 0.508826 C16:1 chain [cytoplasm] + 0.284483 C18:0 chain [cytoplasm]

2400. triglyceride (1-18:0, 2-18:1, 3-16:1) [endoplasmic reticulum membrane] SLIME rxn
   triglyceride (1-18:0, 2-18:1, 3-16:1) [endoplasmic reticulum membrane] -> 0.859411 triglyceride backbone [endoplasmic reticulum membrane] + 0.254413 C16:1 chain [cytoplasm] + 0.284483 C18:0 chain [cytoplasm] + 0.282467 C18:1 chain [cytoplasm]

2401. triglyceride (1-18:1, 2-16:1, 3-16:1) [endoplasmic reticulum membrane] SLIME rxn
   triglyceride (1-18:1, 2-16:1, 3-16:1) [endoplasmic reticulum membrane] -> 0.829342 triglyceride backbone [endoplasmic reticulum membrane] + 0.508826 C16:1 chain [cytoplasm] + 0.282467 C18:1 chain [cytoplasm]

2402. triglyceride (1-18:1, 2-18:1, 3-16:1) [endoplasmic reticulum membrane] SLIME rxn
   triglyceride (1-18:1, 2-18:1, 3-16:1) [endoplasmic reticulum membrane] -> 0.857395 triglyceride backbone [endoplasmic reticulum membrane] + 0.254413 C16:1 chain [cytoplasm] + 0.564934 C18:1 chain [cytoplasm]

2403. triglyceride (1-16:0, 2-16:1, 3-18:0) [endoplasmic reticulum membrane] SLIME rxn
   triglyceride (1-16:0, 2-16:1, 3-18:0) [endoplasmic reticulum membrane] -> 0.833373 triglyceride backbone [endoplasmic reticulum membrane] + 0.256429 C16:0 chain [cytoplasm] + 0.254413 C16:1 chain [cytoplasm] + 0.284483 C18:0 chain [cytoplasm]

2404. triglyceride (1-16:0, 2-18:1, 3-18:0) [endoplasmic reticulum membrane] SLIME rxn
   triglyceride (1-16:0, 2-18:1, 3-18:0) [endoplasmic reticulum membrane] -> 0.861427 triglyceride backbone [endoplasmic reticulum membrane] + 0.256429 C16:0 chain [cytoplasm] + 0.284483 C18:0 chain [cytoplasm] + 0.282467 C18:1 chain [cytoplasm]

2405. triglyceride (1-16:1, 2-16:1, 3-18:0) [endoplasmic reticulum membrane] SLIME rxn
   triglyceride (1-16:1, 2-16:1, 3-18:0) [endoplasmic reticulum membrane] -> 0.831358 triglyceride backbone [endoplasmic reticulum membrane] + 0.508826 C16:1 chain [cytoplasm] + 0.284483 C18:0 chain [cytoplasm]

2406. triglyceride (1-16:1, 2-18:1, 3-18:0) [endoplasmic reticulum membrane] SLIME rxn
   triglyceride (1-16:1, 2-18:1, 3-18:0) [endoplasmic reticulum membrane] -> 0.859411 triglyceride backbone [endoplasmic reticulum membrane] + 0.254413 C16:1 chain [cytoplasm] + 0.284483 C18:0 chain [cytoplasm] + 0.282467 C18:1 chain [cytoplasm]

2407. triglyceride (1-18:0, 2-16:1, 3-18:0) [endoplasmic reticulum membrane] SLIME rxn
   triglyceride (1-18:0, 2-16:1, 3-18:0) [endoplasmic reticulum membrane] -> 0.861427 triglyceride backbone [endoplasmic reticulum membrane] + 0.254413 C16:1 chain [cytoplasm] + 0.568965 C18:0 chain [cytoplasm]

2408. triglyceride (1-18:0, 2-18:1, 3-18:0) [endoplasmic reticulum membrane] SLIME rxn
   triglyceride (1-18:0, 2-18:1, 3-18:0) [endoplasmic reticulum membrane] -> 0.889481 triglyceride backbone [endoplasmic reticulum membrane] + 0.568965 C18:0 chain [cytoplasm] + 0.282467 C18:1 chain [cytoplasm]

2409. triglyceride (1-18:1, 2-16:1, 3-18:0) [endoplasmic reticulum membrane] SLIME rxn
   triglyceride (1-18:1, 2-16:1, 3-18:0) [endoplasmic reticulum membrane] -> 0.859411 triglyceride backbone [endoplasmic reticulum membrane] + 0.254413 C16:1 chain [cytoplasm] + 0.284483 C18:0 chain [cytoplasm] + 0.282467 C18:1 chain [cytoplasm]

2410. triglyceride (1-18:1, 2-18:1, 3-18:0) [endoplasmic reticulum membrane] SLIME rxn
   triglyceride (1-18:1, 2-18:1, 3-18:0) [endoplasmic reticulum membrane] -> 0.887465 triglyceride backbone [endoplasmic reticulum membrane] + 0.284483 C18:0 chain [cytoplasm] + 0.564934 C18:1 chain [cytoplasm]

2411. triglyceride (1-16:0, 2-16:1, 3-18:1) [endoplasmic reticulum membrane] SLIME rxn
   triglyceride (1-16:0, 2-16:1, 3-18:1) [endoplasmic reticulum membrane] -> 0.831358 triglyceride backbone [endoplasmic reticulum membrane] + 0.256429 C16:0 chain [cytoplasm] + 0.254413 C16:1 chain [cytoplasm] + 0.282467 C18:1 chain [cytoplasm]

2412. triglyceride (1-16:0, 2-18:1, 3-18:1) [endoplasmic reticulum membrane] SLIME rxn
   triglyceride (1-16:0, 2-18:1, 3-18:1) [endoplasmic reticulum membrane] -> 0.859411 triglyceride backbone [endoplasmic reticulum membrane] + 0.256429 C16:0 chain [cytoplasm] + 0.564934 C18:1 chain [cytoplasm]

2413. triglyceride (1-16:1, 2-16:1, 3-18:1) [endoplasmic reticulum membrane] SLIME rxn
   triglyceride (1-16:1, 2-16:1, 3-18:1) [endoplasmic reticulum membrane] -> 0.829342 triglyceride backbone [endoplasmic reticulum membrane] + 0.508826 C16:1 chain [cytoplasm] + 0.282467 C18:1 chain [cytoplasm]

2414. triglyceride (1-16:1, 2-18:1, 3-18:1) [endoplasmic reticulum membrane] SLIME rxn
   triglyceride (1-16:1, 2-18:1, 3-18:1) [endoplasmic reticulum membrane] -> 0.857395 triglyceride backbone [endoplasmic reticulum membrane] + 0.254413 C16:1 chain [cytoplasm] + 0.564934 C18:1 chain [cytoplasm]

2415. triglyceride (1-18:0, 2-16:1, 3-18:1) [endoplasmic reticulum membrane] SLIME rxn
   triglyceride (1-18:0, 2-16:1, 3-18:1) [endoplasmic reticulum membrane] -> 0.859411 triglyceride backbone [endoplasmic reticulum membrane] + 0.254413 C16:1 chain [cytoplasm] + 0.284483 C18:0 chain [cytoplasm] + 0.282467 C18:1 chain [cytoplasm]

2416. triglyceride (1-18:0, 2-18:1, 3-18:1) [endoplasmic reticulum membrane] SLIME rxn
   triglyceride (1-18:0, 2-18:1, 3-18:1) [endoplasmic reticulum membrane] -> 0.887465 triglyceride backbone [endoplasmic reticulum membrane] + 0.284483 C18:0 chain [cytoplasm] + 0.564934 C18:1 chain [cytoplasm]

2417. triglyceride (1-18:1, 2-16:1, 3-18:1) [endoplasmic reticulum membrane] SLIME rxn
   triglyceride (1-18:1, 2-16:1, 3-18:1) [endoplasmic reticulum membrane] -> 0.857395 triglyceride backbone [endoplasmic reticulum membrane] + 0.254413 C16:1 chain [cytoplasm] + 0.564934 C18:1 chain [cytoplasm]

2418. triglyceride (1-18:1, 2-18:1, 3-18:1) [endoplasmic reticulum membrane] SLIME rxn
   triglyceride (1-18:1, 2-18:1, 3-18:1) [endoplasmic reticulum membrane] -> 0.885449 triglyceride backbone [endoplasmic reticulum membrane] + 0.8474 C18:1 chain [cytoplasm]

2419. (1->3)-beta-D-glucan transport
   (1->3)-beta-D-glucan [cell envelope] -> (1->3)-beta-D-glucan [cytoplasm]

2420. (1->3)-beta-D-glucan transport (reversible)
   (1->3)-beta-D-glucan [cytoplasm] -> (1->3)-beta-D-glucan [cell envelope]

2421. 2-dehydro-3-deoxy-D-arabino-heptonate7-phohsphate transport
   7-phospho-2-dehydro-3-deoxy-D-arabino-heptonic acid [cytoplasm] -> 7-phospho-2-dehydro-3-deoxy-D-arabino-heptonic acid [mitochondrion]

2422. 2-dehydro-3-deoxy-D-arabino-heptonate7-phohsphate transport (reversible)
   7-phospho-2-dehydro-3-deoxy-D-arabino-heptonic acid [mitochondrion] -> 7-phospho-2-dehydro-3-deoxy-D-arabino-heptonic acid [cytoplasm]

2423. 2-dehydropantoate transport
   2-dehydropantoate [cytoplasm] -> 2-dehydropantoate [mitochondrion]

2424. 2-dehydropantoate transport (reversible)
   2-dehydropantoate [mitochondrion] -> 2-dehydropantoate [cytoplasm]

2425. 2-isopropylmalate transport
   2-isopropylmalate [cytoplasm] -> 2-isopropylmalate [extracellular]

2426. 2-isopropylmalate transport (reversible)
   2-isopropylmalate [extracellular] -> 2-isopropylmalate [cytoplasm]

2427. 2-isopropylmalate transport
   2-isopropylmalate [cytoplasm] -> 2-isopropylmalate [mitochondrion]
   Genes: OAC1

2428. 2-isopropylmalate transport (reversible)
   2-isopropylmalate [mitochondrion] -> 2-isopropylmalate [cytoplasm]
   Genes: OAC1

2429. 2-methyl-1-butanol transport
   2-methylbutanol [cytoplasm] -> 2-methylbutanol [extracellular]

2430. 2-methyl-1-butanol transport (reversible)
   2-methylbutanol [extracellular] -> 2-methylbutanol [cytoplasm]

2431. 2-methyl-1-butanol transport
   2-methylbutanol [cytoplasm] -> 2-methylbutanol [mitochondrion]

2432. 2-methyl-1-butanol transport (reversible)
   2-methylbutanol [mitochondrion] -> 2-methylbutanol [cytoplasm]

2433. 2-methylbutanal transport
   2-methylbutanal [cytoplasm] -> 2-methylbutanal [extracellular]

2434. 2-methylbutanal transport (reversible)
   2-methylbutanal [extracellular] -> 2-methylbutanal [cytoplasm]

2435. 2-methylbutanal transport
   2-methylbutanal [cytoplasm] -> 2-methylbutanal [mitochondrion]

2436. 2-methylbutanal transport (reversible)
   2-methylbutanal [mitochondrion] -> 2-methylbutanal [cytoplasm]

2437. 2-methylpropanal transport
   isobutyraldehyde [cytoplasm] -> isobutyraldehyde [extracellular]

2438. 2-methylpropanal transport (reversible)
   isobutyraldehyde [extracellular] -> isobutyraldehyde [cytoplasm]

2439. 2-methylpropanal transport
   isobutyraldehyde [cytoplasm] -> isobutyraldehyde [mitochondrion]

2440. 2-methylpropanal transport (reversible)
   isobutyraldehyde [mitochondrion] -> isobutyraldehyde [cytoplasm]

2441. 2-phenylethanol transport
   2-phenylethanol [extracellular] -> 2-phenylethanol [cytoplasm]

2442. 2-phenylethanol transport (reversible)
   2-phenylethanol [cytoplasm] -> 2-phenylethanol [extracellular]

2443. 2-phenylethanol transport (reversible)
   2-phenylethanol [cytoplasm] -> 2-phenylethanol [mitochondrion]

2444. 2-phenylethanol transport
   2-phenylethanol [mitochondrion] -> 2-phenylethanol [cytoplasm]

2445. 3-carboxy-4-methyl-2-oxopentanoate transport
   (2S)-2-isopropyl-3-oxosuccinate [cytoplasm] -> (2S)-2-isopropyl-3-oxosuccinate [mitochondrion]

2446. 3-carboxy-4-methyl-2-oxopentanoate transport (reversible)
   (2S)-2-isopropyl-3-oxosuccinate [mitochondrion] -> (2S)-2-isopropyl-3-oxosuccinate [cytoplasm]

2447. 3-methyl-2-oxopentanoate transport
   (S)-3-methyl-2-oxopentanoate [cytoplasm] -> (S)-3-methyl-2-oxopentanoate [mitochondrion]

2448. 3-methyl-2-oxopentanoate transport (reversible)
   (S)-3-methyl-2-oxopentanoate [mitochondrion] -> (S)-3-methyl-2-oxopentanoate [cytoplasm]

2449. 3-methyl-oxopentanoate trasport (reversible)
   (S)-3-methyl-2-oxopentanoate [cytoplasm] -> (S)-3-methyl-2-oxopentanoate [extracellular]

2450. 3-methyl-oxopentanoate trasport
   (S)-3-methyl-2-oxopentanoate [extracellular] -> (S)-3-methyl-2-oxopentanoate [cytoplasm]

2451. 3-methylbutanal transport
   3-methylbutanal [cytoplasm] -> 3-methylbutanal [extracellular]

2452. 3-methylbutanal transport (reversible)
   3-methylbutanal [extracellular] -> 3-methylbutanal [cytoplasm]

2453. 3-methylbutanal transport
   3-methylbutanal [cytoplasm] -> 3-methylbutanal [mitochondrion]

2454. 3-methylbutanal transport (reversible)
   3-methylbutanal [mitochondrion] -> 3-methylbutanal [cytoplasm]

2455. 3-octaprenyl-4-hydroxybenzoate transport
   3-hexaprenyl-4-hydroxybenzoic acid [cytoplasm] -> 3-hexaprenyl-4-hydroxybenzoic acid [mitochondrion]

2456. 3-octaprenyl-4-hydroxybenzoate transport (reversible)
   3-hexaprenyl-4-hydroxybenzoic acid [mitochondrion] -> 3-hexaprenyl-4-hydroxybenzoic acid [cytoplasm]

2457. 3-hexaprenyl-4,5-dihydroxybenzoate hydroxylase (arm)
   3-hexaprenyl-4-hydroxybenzoic acid + 0.5 oxygen -> pmet_r_0043  (cytoplasm)
   Genes: YAH1 or ARH1

2458. 4-hydroxy-2-oxoglutarate transport
   4-hydroxy-2-oxoglutarate [cytoplasm] -> 4-hydroxy-2-oxoglutarate [mitochondrion]

2459. 4-hydroxy-2-oxoglutarate transport (reversible)
   4-hydroxy-2-oxoglutarate [mitochondrion] -> 4-hydroxy-2-oxoglutarate [cytoplasm]

2460. 4-hydroxy-2-oxoglutarate transport
   4-hydroxy-2-oxoglutarate [cytoplasm] -> 4-hydroxy-2-oxoglutarate [peroxisome]

2461. 4-hydroxy-2-oxoglutarate transport (reversible)
   4-hydroxy-2-oxoglutarate [peroxisome] -> 4-hydroxy-2-oxoglutarate [cytoplasm]

2462. 5'-nucleotidase (dCMP)
   dCMP + H2O -> deoxycytidine + phosphate  (cytoplasm)

2463. 5'-nucleotidase (dTMP)
   dTMP + H2O -> phosphate + thymidine  (cytoplasm)

2464. thymidine kinase (ATP:thymidine)
   ATP + thymidine -> ADP + dTMP + H+  (cytoplasm)

2465. thymidine transport (reversible)
   thymidine [cytoplasm] -> thymidine [extracellular]

2466. thymidine transport
   thymidine [extracellular] -> thymidine [cytoplasm]

2467. 7,8-diaminononanoate transport
   7,8-diaminononanoate [extracellular] -> 7,8-diaminononanoate [cytoplasm]

2468. 7,8-diaminononanoate transport (reversible)
   7,8-diaminononanoate [cytoplasm] -> 7,8-diaminononanoate [extracellular]

2469. adenosine 3',5'-bisphosphate transport
   adenosine 3',5'-bismonophosphate [cytoplasm] -> adenosine 3',5'-bismonophosphate [mitochondrion]
   Genes: YPR011C

2470. adenosine 3',5'-bisphosphate transport (reversible)
   adenosine 3',5'-bismonophosphate [mitochondrion] -> adenosine 3',5'-bismonophosphate [cytoplasm]
   Genes: YPR011C

2471. PAP uniport (reversible)
   adenosine 3',5'-bismonophosphate [cytoplasm] -> adenosine 3',5'-bismonophosphate [extracellular]

2472. PAP uniport
   adenosine 3',5'-bismonophosphate [extracellular] -> adenosine 3',5'-bismonophosphate [cytoplasm]

2473. ceramide transport
   ceramide-1 (C24) [Golgi] -> ceramide-1 (C24) [endoplasmic reticulum]

2474. ceramide transport (reversible)
   ceramide-1 (C24) [endoplasmic reticulum] -> ceramide-1 (C24) [Golgi]

2475. ceramide-1 (C24) [Golgi] SLIME rxn
   ceramide-1 (C24) [Golgi] -> 0.652142 ceramide backbone [Golgi] + 0.284483 C18:0 chain [cytoplasm] + 0.368644 C24:0 chain [cytoplasm]

2476. ceramide transport
   ceramide-2 (C24) [Golgi] -> ceramide-2 (C24) [endoplasmic reticulum]

2477. ceramide transport (reversible)
   ceramide-2 (C24) [endoplasmic reticulum] -> ceramide-2 (C24) [Golgi]

2478. ceramide-2 (C24) [Golgi] SLIME rxn
   ceramide-2 (C24) [Golgi] -> 0.668141 ceramide backbone [Golgi] + 0.284483 C18:0 chain [cytoplasm] + 0.368644 C24:0 chain [cytoplasm]

2479. ceramide transport
   ceramide-1 (C26) [Golgi] -> ceramide-1 (C26) [endoplasmic reticulum]

2480. ceramide transport (reversible)
   ceramide-1 (C26) [endoplasmic reticulum] -> ceramide-1 (C26) [Golgi]

2481. ceramide-1 (C26) [Golgi] SLIME rxn
   ceramide-1 (C26) [Golgi] -> 0.680196 ceramide backbone [Golgi] + 0.284483 C18:0 chain [cytoplasm] + 0.396698 C26:0 chain [cytoplasm]

2482. ceramide transport
   ceramide-2 (C26) [Golgi] -> ceramide-2 (C26) [endoplasmic reticulum]

2483. ceramide transport (reversible)
   ceramide-2 (C26) [endoplasmic reticulum] -> ceramide-2 (C26) [Golgi]

2484. ceramide-2 (C26) [Golgi] SLIME rxn
   ceramide-2 (C26) [Golgi] -> 0.696195 ceramide backbone [Golgi] + 0.284483 C18:0 chain [cytoplasm] + 0.396698 C26:0 chain [cytoplasm]

2485. cytidylate kinase (dCMP)
   ATP + dCMP -> ADP + dCDP  (cytoplasm)

2486. dCDP transport
   dCDP [cytoplasm] -> dCDP [nucleus]

2487. dCDP transport (reversible)
   dCDP [nucleus] -> dCDP [cytoplasm]

2488. cytidylate kinase (dCMP) (reversible)
   ADP + dCDP -> ATP + dCMP  (cytoplasm)

2489. D-arabinose transport
   D-arabinose [extracellular] -> D-arabinose [cytoplasm]
   Genes: HXT7 or HXT4

2490. arabinose reductase (D-arabinose)
   D-arabinose + H+ + NADPH -> NADP(+) + D-arabinitol  (cytoplasm)

2491. D-arabinitol:NAT 4-oxidoreductase, EC 1.1.1.11
   NAD + D-arabinitol -> D-xylulose + H+ + NADH  (cytoplasm)

2492. D-arabinitol:D+ 2-oxidoreductase (D-ribulose-forming), EC 1.1.1.250
   NAD + D-arabinitol -> H+ + NADH + D-ribulose  (cytoplasm)
   Genes: C5E3J1_LACTC

2493. D-arabinitol:D+ 2-oxidoreductase (D-ribulose-forming) (reversible), EC 1.1.1.250
   H+ + NADH + D-ribulose -> NAD + D-arabinitol  (cytoplasm)
   Genes: C5E3J1_LACTC

2494. D-arabinose transport (reversible)
   D-arabinose [cytoplasm] -> D-arabinose [extracellular]
   Genes: HXT7 or HXT4

2495. D-erythrose 4-phosphate transport
   D-erythrose 4-phosphate [cytoplasm] -> D-erythrose 4-phosphate [mitochondrion]

2496. D-erythrose 4-phosphate transport (reversible)
   D-erythrose 4-phosphate [mitochondrion] -> D-erythrose 4-phosphate [cytoplasm]

2497. D-xylose transport
   D-xylose [extracellular] -> D-xylose [cytoplasm]
   Genes: HXT4

2498. D-xylose transport (reversible)
   D-xylose [cytoplasm] -> D-xylose [extracellular]
   Genes: HXT4

2499. deamino-NAD+ diffusion
   deamido-NAD(+) [cytoplasm] -> deamido-NAD(+) [nucleus]

2500. deamino-NAD+ diffusion (reversible)
   deamido-NAD(+) [nucleus] -> deamido-NAD(+) [cytoplasm]

2501. dihydrofolate transport
   dihydrofolic acid [cytoplasm] -> dihydrofolic acid [mitochondrion]

2502. dihydrofolate transport (reversible)
   dihydrofolic acid [mitochondrion] -> dihydrofolic acid [cytoplasm]

2503. dihydropteroate transport
   7,8-dihydropteroate [cytoplasm] -> 7,8-dihydropteroate [mitochondrion]

2504. dihydropteroate transport (reversible)
   7,8-dihydropteroate [mitochondrion] -> 7,8-dihydropteroate [cytoplasm]

2505. dihydroxyacetone phosphate transport
   dihydroxyacetone phosphate [mitochondrion] -> dihydroxyacetone phosphate [cytoplasm]

2506. methylglyoxal synthase
   dihydroxyacetone phosphate -> methylglyoxal + phosphate  (cytoplasm)

2507. dihydroxyacetone phosphate transport, cytoplasm-ER membrane
   dihydroxyacetone phosphate [cytoplasm] -> dihydroxyacetone phosphate [endoplasmic reticulum membrane]

2508. dihydroxyacetone phosphate transport, cytoplasm-ER membrane (reversible)
   dihydroxyacetone phosphate [endoplasmic reticulum membrane] -> dihydroxyacetone phosphate [cytoplasm]

2509. dihydroxyacetone phosphate transport, cytoplasm-lipid particle
   dihydroxyacetone phosphate [cytoplasm] -> dihydroxyacetone phosphate [lipid particle]

2510. dihydroxyacetone phosphate transport, cytoplasm-lipid particle (reversible)
   dihydroxyacetone phosphate [lipid particle] -> dihydroxyacetone phosphate [cytoplasm]

2511. dihydroxyacetone phosphate transport (reversible)
   dihydroxyacetone phosphate [cytoplasm] -> dihydroxyacetone phosphate [mitochondrion]

2512. dTTP uniport
   dTTP [extracellular] -> dTTP [cytoplasm]

2513. dTTP uniport (reversible)
   dTTP [cytoplasm] -> dTTP [extracellular]

2514. dUDP diffusion
   dUDP [cytoplasm] -> dUDP [nucleus]

2515. dUDP diffusion (reversible)
   dUDP [nucleus] -> dUDP [cytoplasm]

2516. farnesyl diphosphate transport
   farnesyl diphosphate [cytoplasm] -> farnesyl diphosphate [mitochondrion]

2517. farnesyl diphosphate transport (reversible)
   farnesyl diphosphate [mitochondrion] -> farnesyl diphosphate [cytoplasm]

2518. farnesyl diphosphate transport
   farnesyl diphosphate [cytoplasm] -> farnesyl diphosphate [lipid particle]

2519. farnesyl diphosphate transport (reversible)
   farnesyl diphosphate [lipid particle] -> farnesyl diphosphate [cytoplasm]

2520. fatty acid transport
   decanoate [cytoplasm] -> decanoate [peroxisome]

2521. fatty acid transport (reversible)
   decanoate [peroxisome] -> decanoate [cytoplasm]

2522. decanoate (n-C10:0) transport (reversible)
   decanoate [cytoplasm] -> decanoate [extracellular]

2523. decanoate (n-C10:0) transport
   decanoate [extracellular] -> decanoate [cytoplasm]

2524. fatty acid transport
   laurate [cytoplasm] -> laurate [peroxisome]
   Genes: PXA2 and PXA1

2525. fatty acid transport (reversible)
   laurate [peroxisome] -> laurate [cytoplasm]
   Genes: PXA2 and PXA1

2526. laurate transport, cytoplasm-ER membrane
   laurate [cytoplasm] -> laurate [endoplasmic reticulum membrane]

2527. laurate transport, ER membrane-lipid particle
   laurate [endoplasmic reticulum membrane] -> laurate [lipid particle]

2528. laurate transport, ER membrane-lipid particle (reversible)
   laurate [lipid particle] -> laurate [endoplasmic reticulum membrane]

2529. laurate transport, cytoplasm-ER membrane (reversible)
   laurate [endoplasmic reticulum membrane] -> laurate [cytoplasm]

2530. laurate (n-C12:0) transport (reversible)
   laurate [cytoplasm] -> laurate [extracellular]

2531. laurate (n-C12:0) transport
   laurate [extracellular] -> laurate [cytoplasm]

2532. fatty acid transport
   myristate [cytoplasm] -> myristate [peroxisome]
   Genes: PXA2 and PXA1

2533. fatty acid transport (reversible)
   myristate [peroxisome] -> myristate [cytoplasm]
   Genes: PXA2 and PXA1

2534. myristate transport, cytoplasm-ER membrane
   myristate [cytoplasm] -> myristate [endoplasmic reticulum membrane]

2535. myristate transport, ER membrane-lipid particle
   myristate [endoplasmic reticulum membrane] -> myristate [lipid particle]

2536. myristate transport, ER membrane-lipid particle (reversible)
   myristate [lipid particle] -> myristate [endoplasmic reticulum membrane]

2537. myristate transport, cytoplasm-ER membrane (reversible)
   myristate [endoplasmic reticulum membrane] -> myristate [cytoplasm]

2538. myristate (n-C14:0) transport (reversible)
   myristate [cytoplasm] -> myristate [extracellular]

2539. myristate (n-C14:0) transport
   myristate [extracellular] -> myristate [cytoplasm]

2540. fatty acid transport
   palmitate [cytoplasm] -> palmitate [peroxisome]
   Genes: PXA2 and PXA1

2541. fatty acid transport (reversible)
   palmitate [peroxisome] -> palmitate [cytoplasm]
   Genes: PXA2 and PXA1

2542. palmitate transport, cytoplasm-ER membrane
   palmitate [cytoplasm] -> palmitate [endoplasmic reticulum membrane]

2543. palmitate transport, cytoplasm-ER membrane (reversible)
   palmitate [endoplasmic reticulum membrane] -> palmitate [cytoplasm]

2544. hexadecanoate (n-C16:0) transport, cytoplasm-lipid particle
   palmitate [cytoplasm] -> palmitate [lipid particle]

2545. hexadecanoate (n-C16:0) transport, cytoplasm-lipid particle (reversible)
   palmitate [lipid particle] -> palmitate [cytoplasm]

2546. hexadecanoate (n-C16:0) transport (reversible)
   palmitate [cytoplasm] -> palmitate [extracellular]

2547. hexadecanoate (n-C16:0) transport
   palmitate [extracellular] -> palmitate [cytoplasm]

2548. palmitate transport, cell envelope-cytoplasm (reversible)
   palmitate [cytoplasm] -> palmitate [cell envelope]

2549. palmitate transport, cell envelope-cytoplasm
   palmitate [cell envelope] -> palmitate [cytoplasm]

2550. palmitate transport, mitochondrial membrane-cytoplasm (reversible)
   palmitate [cytoplasm] -> palmitate [mitochondrial membrane]

2551. palmitate transport, mitochondrial membrane-cytoplasm
   palmitate [mitochondrial membrane] -> palmitate [cytoplasm]

2552. fatty acid transport
   octanoate [cytoplasm] -> octanoate [peroxisome]

2553. fatty acid transport (reversible)
   octanoate [peroxisome] -> octanoate [cytoplasm]

2554. octanoate (n-C8:0) transport (reversible)
   octanoate [cytoplasm] -> octanoate [extracellular]

2555. octanoate (n-C8:0) transport
   octanoate [extracellular] -> octanoate [cytoplasm]

2556. glucose transport, vacuolar
   D-glucose [cytoplasm] -> D-glucose [vacuole]
   Genes: YBR241C

2557. glucose transport, vacuolar (reversible)
   D-glucose [vacuole] -> D-glucose [cytoplasm]
   Genes: YBR241C

2558. sucrose glucohydrolase (reversible), EC 3.2.1.10
   D-fructose + D-glucose -> H2O + sucrose  (cytoplasm)
   Genes: IMA2

2559. sucrose glucohydrolase, EC 3.2.1.10
   H2O + sucrose -> D-fructose + D-glucose  (cytoplasm)
   Genes: IMA2

2560. Probable metabolite transport protein YBR241C
   D-fructose [cytoplasm] -> D-fructose [vacuole]
   Genes: YBR241C

2561. Probable metabolite transport protein YBR241C (reversible)
   D-fructose [vacuole] -> D-fructose [cytoplasm]
   Genes: YBR241C

2562. D-Mannitol:NAD+ 2-oxidoreductase (reversible), EC 1.1.1.-
   D-fructose + H+ + NADH -> NAD + Mannitol  (cytoplasm)
   Genes: DSF1 or C5E3L5_LACTC or C5DJP4_LACTC

2563. D-Mannitol:NAD+ 2-oxidoreductase, EC 1.1.1.-
   NAD + Mannitol -> D-fructose + H+ + NADH  (cytoplasm)
   Genes: DSF1 or C5E3L5_LACTC or C5DJP4_LACTC

2564. Isomaltose 6-alpha-D-glucanohydrolase (reversible), EC 3.2.1.10
   D-glucose + alpha-D-Glucose -> H2O + Isomaltose  (cytoplasm)
   Genes: IMA2

2565. Isomaltose 6-alpha-D-glucanohydrolase, EC 3.2.1.10
   H2O + Isomaltose -> D-glucose + alpha-D-Glucose  (cytoplasm)
   Genes: IMA2

2566. Dextrin 6-alpha-D-glucanohydrolase (reversible), EC 3.2.1.10
   2 D-glucose -> 2 H2O + Dextrin  (cytoplasm)
   Genes: IMA2

2567. Dextrin 6-alpha-D-glucanohydrolase, EC 3.2.1.10
   2 H2O + Dextrin -> 2 D-glucose  (cytoplasm)
   Genes: IMA2

2568. beta-glucosidase (methyl-alpha-D-glucoside) (reversible), EC 3.2.1.21
   D-glucose + methanol -> H2O + methyl alpha-D-glucopyranoside  (cytoplasm)

2569. beta-glucosidase (methyl-alpha-D-glucoside), EC 3.2.1.21
   H2O + methyl alpha-D-glucopyranoside -> D-glucose + methanol  (cytoplasm)

2570. Methanol diffusion
   methanol [cytoplasm] -> methanol [extracellular]

2571. alpha-Methyl-D-glucoside transport via proton symport (reversible)
   H+ [cytoplasm] + methyl alpha-D-glucopyranoside [cytoplasm] -> H+ [extracellular] + methyl alpha-D-glucopyranoside [extracellular]

2572. alpha-Methyl-D-glucoside transport via proton symport
   H+ [extracellular] + methyl alpha-D-glucopyranoside [extracellular] -> H+ [cytoplasm] + methyl alpha-D-glucopyranoside [cytoplasm]

2573. Oligo-1,6-glucosidase IMA2 (EC 3.2.1.10) (Alpha-glucosidase) (Isomaltase 2) (reversible)
   2 alpha-D-Glucose -> H2O + Starch  (cytoplasm)
   Genes: IMA2

2574. Oligo-1,6-glucosidase IMA2 (EC 3.2.1.10) (Alpha-glucosidase) (Isomaltase 2)
   H2O + Starch -> 2 alpha-D-Glucose  (cytoplasm)
   Genes: IMA2

2575. stachyose synthase, EC 2.4.1.-
   sucrose + stachyose -> 2 raffinose  (cytoplasm)

2576. glycerol-3-phosphate shuttle
   glycerol 3-phosphate [cytoplasm] -> glycerol 3-phosphate [mitochondrion]

2577. glycerol 3-phosphate transport, mitochondrion-mitochondrial membrane
   glycerol 3-phosphate [mitochondrion] -> glycerol 3-phosphate [mitochondrial membrane]

2578. glycerol 3-phosphate transport, mitochondrion-mitochondrial membrane (reversible)
   glycerol 3-phosphate [mitochondrial membrane] -> glycerol 3-phosphate [mitochondrion]

2579. glycerol-3-phosphate shuttle (reversible)
   glycerol 3-phosphate [mitochondrion] -> glycerol 3-phosphate [cytoplasm]

2580. glycerol 3-phosphate transport, cytoplasm-ER membrane
   glycerol 3-phosphate [cytoplasm] -> glycerol 3-phosphate [endoplasmic reticulum membrane]

2581. glycerol 3-phosphate transport, cytoplasm-ER membrane (reversible)
   glycerol 3-phosphate [endoplasmic reticulum membrane] -> glycerol 3-phosphate [cytoplasm]

2582. glycerol 3-phosphate transport, cytoplasm-lipid particle
   glycerol 3-phosphate [cytoplasm] -> glycerol 3-phosphate [lipid particle]

2583. glycerol 3-phosphate transport, cytoplasm-lipid particle (reversible)
   glycerol 3-phosphate [lipid particle] -> glycerol 3-phosphate [cytoplasm]

2584. hydroxymethylglutaryl-CoA transport
   3-hydroxy-3-methylglutaryl-CoA [cytoplasm] -> 3-hydroxy-3-methylglutaryl-CoA [mitochondrion]

2585. hydroxymethylglutaryl-CoA transport (reversible)
   3-hydroxy-3-methylglutaryl-CoA [mitochondrion] -> 3-hydroxy-3-methylglutaryl-CoA [cytoplasm]

2586. hypoxanthine transport
   hypoxanthine [extracellular] -> hypoxanthine [cytoplasm]

2587. hypoxanthine transport (reversible)
   hypoxanthine [cytoplasm] -> hypoxanthine [extracellular]

2588. indole-3-acetaldehyde transport
   indol-3-ylacetaldehyde [cytoplasm] -> indol-3-ylacetaldehyde [mitochondrion]

2589. indole-3-acetaldehyde transport (reversible)
   indol-3-ylacetaldehyde [mitochondrion] -> indol-3-ylacetaldehyde [cytoplasm]

2590. indole-3-acetaldehyde transport
   indol-3-ylacetaldehyde [cytoplasm] -> indol-3-ylacetaldehyde [extracellular]

2591. indole-3-acetaldehyde transport (reversible)
   indol-3-ylacetaldehyde [extracellular] -> indol-3-ylacetaldehyde [cytoplasm]

2592. Indole-3-acetaldehyde:NAD+ oxidoreductase, EC 1.2.1.3
   H2O + indol-3-ylacetaldehyde + NAD -> 2 H+ + indole-3-acetate + NADH  (cytoplasm)
   Genes: HFD1

2593. indole-3-acetate transport
   indole-3-acetate [cytoplasm] -> indole-3-acetate [mitochondrion]

2594. indole-3-acetate transport (reversible)
   indole-3-acetate [mitochondrion] -> indole-3-acetate [cytoplasm]

2595. L-arabinitol transport
   L-arabinitol [extracellular] -> L-arabinitol [cytoplasm]

2596. L-arabinitol:NAD+ 4-oxidoreductase (L-xylulose-forming), EC 1.1.1.12
   L-arabinitol + NAD -> H+ + NADH + L-xylulose  (cytoplasm)

2597. L-arabinitol transport (reversible)
   L-arabinitol [cytoplasm] -> L-arabinitol [extracellular]

2598. L-arabinoase transport
   L-arabinose [extracellular] -> L-arabinose [cytoplasm]
   Genes: HXT7 or HXT4

2599. L-arabinoase transport (reversible)
   L-arabinose [cytoplasm] -> L-arabinose [extracellular]
   Genes: HXT7 or HXT4

2600. L-erythro-4-hydroxyglutamate transport
   erythro-4-hydroxy-L-glutamic acid [cytoplasm] -> erythro-4-hydroxy-L-glutamic acid [mitochondrion]

2601. L-erythro-4-hydroxyglutamate transport (reversible)
   erythro-4-hydroxy-L-glutamic acid [mitochondrion] -> erythro-4-hydroxy-L-glutamic acid [cytoplasm]

2602. L-erythro-4-hydroxyglutamate transport
   erythro-4-hydroxy-L-glutamic acid [cytoplasm] -> erythro-4-hydroxy-L-glutamic acid [peroxisome]

2603. L-erythro-4-hydroxyglutamate transport (reversible)
   erythro-4-hydroxy-L-glutamic acid [peroxisome] -> erythro-4-hydroxy-L-glutamic acid [cytoplasm]

2604. L-glutamate 5-semialdehyde dehydratase
   L-glutamic 5-semialdehyde -> 1-pyrroline-5-carboxylate + H+ + H2O  (cytoplasm)

2605. L-glutamate 5-semialdehyde dehydratase (reversible)
   1-pyrroline-5-carboxylate + H+ + H2O -> L-glutamic 5-semialdehyde  (cytoplasm)

2606. L-homoserine transport
   L-homoserine [extracellular] -> L-homoserine [cytoplasm]

2607. L-homoserine transport (reversible)
   L-homoserine [cytoplasm] -> L-homoserine [extracellular]

2608. L-sorbitol transport
   L-glucitol [extracellular] -> L-glucitol [cytoplasm]
   Genes: HXT15 or HXT13 or HXT16 or HXT17

2609. L-sorbitol transport (reversible)
   L-glucitol [cytoplasm] -> L-glucitol [extracellular]
   Genes: HXT15 or HXT13 or HXT16 or HXT17

2610. mannan transport
   mannan [cytoplasm] -> mannan [endoplasmic reticulum]

2611. mannan transport (reversible)
   mannan [endoplasmic reticulum] -> mannan [cytoplasm]

2612. palmitoyl-CoA transport
   palmitoyl-CoA [cytoplasm] -> palmitoyl-CoA [endoplasmic reticulum]

2613. palmitoyl-CoA transport (reversible)
   palmitoyl-CoA [endoplasmic reticulum] -> palmitoyl-CoA [cytoplasm]

2614. palmitoyl-CoA transport, cytoplasm-ER membrane
   palmitoyl-CoA [cytoplasm] -> palmitoyl-CoA [endoplasmic reticulum membrane]

2615. palmitoyl-CoA transport, cytoplasm-ER membrane (reversible)
   palmitoyl-CoA [endoplasmic reticulum membrane] -> palmitoyl-CoA [cytoplasm]

2616. palmitoyl-CoA transport, cytoplasm-lipid particle
   palmitoyl-CoA [cytoplasm] -> palmitoyl-CoA [lipid particle]

2617. palmitoyl-CoA transport, cytoplasm-lipid particle (reversible)
   palmitoyl-CoA [lipid particle] -> palmitoyl-CoA [cytoplasm]

2618. panthetheine 4'-phosphate transport
   pantetheine 4'-phosphate [cytoplasm] -> pantetheine 4'-phosphate [mitochondrion]

2619. panthetheine-phosphate adenylyltransferase
   ATP + H+ + pantetheine 4'-phosphate -> 3'-dephospho-CoA + diphosphate  (mitochondrion)

2620. panthetheine 4'-phosphate transport (reversible)
   pantetheine 4'-phosphate [mitochondrion] -> pantetheine 4'-phosphate [cytoplasm]

2621. protoporphyrinogen IX transport
   protoporphyrinogen [cytoplasm] -> protoporphyrinogen [mitochondrion]

2622. protoporphyrinogen IX transport (reversible)
   protoporphyrinogen [mitochondrion] -> protoporphyrinogen [cytoplasm]

2623. PRPP transport
   PRPP [cytoplasm] -> PRPP [mitochondrion]

2624. PRPP transport (reversible)
   PRPP [mitochondrion] -> PRPP [cytoplasm]

2625. pyridoxamine kinase
   ATP + pyridoxamine -> ADP + H+ + pyridoxamine 5'-phosphate  (cytoplasm)

2626. pyridoxamine phosphatase
   H2O + pyridoxamine 5'-phosphate -> phosphate + pyridoxamine  (cytoplasm)

2627. squalene transport
   squalene [cytoplasm] -> squalene [endoplasmic reticulum]

2628. squalene transport (reversible)
   squalene [endoplasmic reticulum] -> squalene [cytoplasm]

2629. squalene-2,3-epoxide transport
   (S)-2,3-epoxysqualene [endoplasmic reticulum] -> (S)-2,3-epoxysqualene [cytoplasm]

2630. squalene-2,3-epoxide transport (reversible)
   (S)-2,3-epoxysqualene [cytoplasm] -> (S)-2,3-epoxysqualene [endoplasmic reticulum]

2631. tryptophol transport
   tryptophol [cytoplasm] -> tryptophol [extracellular]

2632. tryptophol transport (reversible)
   tryptophol [extracellular] -> tryptophol [cytoplasm]

2633. tryptophol transport
   tryptophol [cytoplasm] -> tryptophol [mitochondrion]

2634. tryptophol transport (reversible)
   tryptophol [mitochondrion] -> tryptophol [cytoplasm]

2635. xanthine transport
   9H-xanthine [extracellular] -> 9H-xanthine [cytoplasm]

2636. xanthine transport (reversible)
   9H-xanthine [cytoplasm] -> 9H-xanthine [extracellular]

2637. 14-demethyllanosterol transport
   14-demethyllanosterol [extracellular] -> 14-demethyllanosterol [cytoplasm]

2638. 14-demethyllanosterol transport (reversible)
   14-demethyllanosterol [cytoplasm] -> 14-demethyllanosterol [extracellular]

2639. butyrate (n-C4:0) transport
   butyrate [extracellular] -> butyrate [cytoplasm]
   Genes: AQR1

2640. butyrate (n-C4:0) transport, cytoplasm-peroxisome
   butyrate [cytoplasm] -> butyrate [peroxisome]

2641. butyrate (n-C4:0) transport, cytoplasm-peroxisome (reversible)
   butyrate [peroxisome] -> butyrate [cytoplasm]